Phosphatidylethanolamine biosynthesis in Erysiphe neolycopersici

Class: Phospholipid metabolism. Proteins placed by automatic annotation (unreviewed entries).

Sub-pathway: phosphatidylethanolamine from CDP-diacylglycerol
Step 1 of 2: CDP-diacylglycerol--serine O-phosphatidyltransferase (EC 2.7.8.8). Genes: OnM2_033021 (A0A420HYG2)
  a CDP-1,2-diacyl-sn-glycerol + L-serine = a 1,2-diacyl-sn-glycero-3-phospho-L-serine + CMP + H(+) [RHEA:16913]
Step 2 of 2: phosphatidylserine decarboxylase (EC 4.1.1.65). Genes: PSD1 (OnM2_062047, A0A420HP16), PSD2 (OnM2_017069, A0A420I4R9)
  a 1,2-diacyl-sn-glycero-3-phospho-L-serine + H(+) = a 1,2-diacyl-sn-glycero-3-phosphoethanolamine + CO2 [RHEA:20828]

Not placed at a step:
Other members. Genes: OnM2_068058 (A0A420HLN7)
